A KEGG organism pathway
Organism: Rhodococcus jostii (Prokaryotes > Bacteria > Actinomycetota > Rhodococcus)
Derived from the reference map by orthology, which does not show that the pathway is active here.

## Reactions
- Cyclohexanone => epsilon-Caprolactone. Cyclohexanone + Oxygen + NADPH + H+ <=> epsilon-Caprolactone + NADP+ + H2O (R02231, EC 1.14.13.22). Catalysed by cyclohexanone monooxygenase: RHA1_ro08137.
- epsilon-Caprolactone => 6-Hydroxyhexanoic acid. epsilon-Caprolactone + H2O <=> 6-Hydroxyhexanoic acid (R03751, EC 3.1.1.83). Catalysed by epsilon-lactone hydrolase: RHA1_ro06680.
- Adipate semialdehyde => Adipate. Adipate semialdehyde + NADP+ + H2O <=> Adipate + NADPH + H+ (R05099, EC 1.2.1.4). Catalysed by NADP-dependent aldehyde dehydrogenase: RHA1_ro08151, RHA1_ro02898.
- Adipyl-CoA => 5-Carboxy-2-pentenoyl-CoA. Adipyl-CoA + FAD <=> 5-Carboxy-2-pentenoyl-CoA + FADH2 (R06943, EC 1.3.99.-). Catalysed by acyl-CoA dehydrogenase: RHA1_ro03025.
- 5-Carboxy-2-pentenoyl-CoA => (3S)-3-Hydroxyadipyl-CoA. 5-Carboxy-2-pentenoyl-CoA + H2O <=> (3S)-3-Hydroxyadipyl-CoA (R06942, EC 4.2.1.17). Catalysed by enoyl-CoA hydratase: RHA1_ro07071, RHA1_ro01538, RHA1_ro09031, RHA1_ro04094, RHA1_ro06453; 3-hydroxyacyl-CoA dehydrogenase / enoyl-CoA hydratase / 3-hydroxybutyryl-CoA epimerase: fadB1 (RHA1_ro04205), fadB2 (RHA1_ro06116).
- (3S)-3-Hydroxyadipyl-CoA => 3-Oxoadipyl-CoA. (3S)-3-Hydroxyadipyl-CoA + NAD+ <=> 3-Oxoadipyl-CoA + NADH + H+ (R06941, EC 1.1.1.35). Catalysed by 3-hydroxyacyl-CoA dehydrogenase / enoyl-CoA hydratase / 3-hydroxybutyryl-CoA epimerase: fadB1, fadB2.
- Cyclohexane => Cyclohexanol. Cyclohexane + Oxygen + NADH + H+ <=> Cyclohexanol + NAD+ + H2O (R06945, EC 1.14.15.3). Catalysed by alkane 1-monooxygenase: alkB (RHA1_ro02534).

The pathway described above: Caprolactam degradation - Rhodococcus jostii
KEGG pathway rha00930
Class: Metabolism > Xenobiotics biodegradation and metabolism
